3',5'-cyclic AMP degradation in Acanthisitta chloris

Class: Purine metabolism. Proteins placed by automatic annotation (unreviewed entries).

Sub-pathway: AMP from 3',5'-cyclic AMP
Step 1 of 1: 3',5'-cyclic-AMP phosphodiesterase (EC 3.1.4.53). Genes: N310_10163 (A0A091MCC9)
  3',5'-cyclic AMP + H2O = AMP + H(+) [RHEA:25277]

Not placed at a step:
Other members. Genes: N310_12016 (A0A091N0E9)
